Organism: Gibbsiella quercinecans. Proteins placed by automatic annotation (unreviewed entries).

Sub-pathway: glycine from L-serine
Step 1 of 1: glycine hydroxymethyltransferase (EC 2.1.2.1). Genes: glyA (AWC35_03385, A0A250AWW3), glyA (AWC35_17580, A0A250B4I8)
  (6R)-5,10-methylene-5,6,7,8-tetrahydrofolate + glycine + H2O = (6S)-5,6,7,8-tetrahydrofolate + L-serine [RHEA:15481]

Pathway: glycine biosynthesis (amino-acid biosynthesis) in Gibbsiella quercinecans.
